Organism: Micromonas commoda
Source: MapMan bin assignment (PLAZA 5.0)

Component psRPS1 (1):
MCO03G484

Component psRPS10 (1):
MCO07G521

Component psRPS13 or mtRPS13 (1):
MCO01G196

Component psRPS15 (2):
MCO09G555, MCO16G694

Component psRPS16 (1):
MCO07G131

Component psRPS20 (1):
MCO10G118

Component psRPS21 or mtRPS21 (1):
MCO05G682

Component psRPS5 (1):
MCO06G207

MapMan bin: Protein biosynthesis > organelle machinery > plastidial ribosome > small ribosomal subunit proteome
Identifier: 17.7.2.2
Parent bin: Protein biosynthesis > organelle machinery > plastidial ribosome
Child terms with annotated genes: Protein biosynthesis > organelle machinery > plastidial ribosome > small ribosomal subunit proteome > component psRPS1 (1); Protein biosynthesis > organelle machinery > plastidial ribosome > small ribosomal subunit proteome > component psRPS10 (1); Protein biosynthesis > organelle machinery > plastidial ribosome > small ribosomal subunit proteome > component psRPS13 or mtRPS13 (1); Protein biosynthesis > organelle machinery > plastidial ribosome > small ribosomal subunit proteome > component psRPS15 (2); Protein biosynthesis > organelle machinery > plastidial ribosome > small ribosomal subunit proteome > component psRPS16 (1); Protein biosynthesis > organelle machinery > plastidial ribosome > small ribosomal subunit proteome > component psRPS20 (1); Protein biosynthesis > organelle machinery > plastidial ribosome > small ribosomal subunit proteome > component psRPS21 or mtRPS21 (1); Protein biosynthesis > organelle machinery > plastidial ribosome > small ribosomal subunit proteome > component psRPS5 (1)
